Cell cycle organisation > mitosis and meiosis > sister chromatid separation > meiosis II spindle orientation > regulatory protein (PS1)
Calamus simplicifolius, MapMan bin assignment (PLAZA 5.0)

Identifier: 13.3.4.6.2
Parent bin: Cell cycle organisation > mitosis and meiosis > sister chromatid separation > meiosis II spindle orientation

Genes assigned to this bin (2):
- CALSI_Maker00041018
- CALSI_Maker00042833
